Cell wall organisation > hemicellulose > xyloglucan > biosynthesis > 1,4-beta-glucan synthase (CSLC)
Erigeron canadensis, MapMan bin assignment (PLAZA 5.0)

Identifier: 21.2.1.1.1
Parent bin: Cell wall organisation > hemicellulose > xyloglucan > biosynthesis

Genes assigned to this bin (5):
ECA232G0824, ECA232G1962, ECA246G1283, ECA246G2489, ECA247G3016
